Protein lipoylation via exogenous pathway in Acholeplasma brassicae

Class: Protein modification. Proteins placed by automatic annotation (unreviewed entries).

Sub-pathway: protein N(6)-(lipoyl)lysine from lipoate
Step 1 of 2: lipoate--protein ligase (EC 6.3.1.20). Genes: lplA (BN85300350, U4KM50)
  L-lysyl-[lipoyl-carrier protein] + (R)-lipoate + ATP = N(6)-[(R)-lipoyl]-L-lysyl-[lipoyl-carrier protein] + AMP + diphosphate + H(+) [RHEA:49288]
